Spermidine biosynthesis in Pelagibaculum spongiae

Class: Amine and polyamine biosynthesis. Proteins placed by automatic annotation (unreviewed entries).

Sub-pathway: spermidine from putrescine
Step 1 of 1: spermidine synthase (EC 2.5.1.16). Genes: speE (DC094_20260, A0A2V1GV48), speE (DC094_06730, A0A2V1GZ63)
  S-adenosyl 3-(methylsulfanyl)propylamine + putrescine = S-methyl-5'-thioadenosine + spermidine + H(+) [RHEA:12721]
